753.27 (emmamglass/Bacterial_Pathogens_GENRE_Database): Reactions with no subsystem
Organism: Pasteurella canis
121 reactions and 112 genes.
Gene identifiers with a prefix, such as pmu:PM0700, appear to be sequence matches in KEGG and can belong to other species.

- 2-Octaprenylphenol + CO2 → 3-Octaprenyl-4-hydroxybenzoate + ADP in the cytosol. 3-octaprenyl-4-hydroxybenzoate carboxy-lyase (EC 4.1.1.-), encoded by pmu:PM0700 or pdag:4362423_01130.
- H2S2O3 + O-Acetyl-L-serine + trdrd ⇌ Acetate + L-Cysteine + trdox + H+ + Sulfite in the cytosol. O3-Acetyl-L-serine acetate-lyase (adding hydrogen sulfide) (EC 2.5.1.47, 2.5.1.49), encoded by pdag:4362423_00525 or asu:Asuc_2108 or pfla:Pflav_073950.
- NADP + H2S + 3 H2O ⇌ NADPH + Sulfite + 5 H+ in the cytosol. Hydrogen Sulfide Nadp Oxidoreductase, encoded by paet:NCTC13378_01287 or adp:NCTC12871_00540 or rpc:RPC_0660.
- L-Cysteine + O-Succinyl-L-homoserine → Cystathionine + Succinate + H+ in the cytosol. O-Succinylhomoserine (Thiol)-Lyase (EC 2.5.1.48), encoded by pdag:4362423_01287.
- Thioether + O-Succinyl-L-homoserine ⇌ Succinate + Homocysteine in the cytosol. O4 Succinyl L Homoserine Hydrogen Sulfide S 3 Amino 3 Carboxypropyl Transferase; O Succinyl L Homoserine Succinate Lyase Adding Hydrogen Sulfide, encoded by pdag:4362423_01287.
- 3 Fumarate + ProtoporphyrinogenIX ⇌ 3 Succinate + Protoporphyrin in the cytosol. protoporphyrinogen oxidase (anaerobic) (EC 1.3.3.4), no gene assigned.
- Protoporphyrin ⇌ Heme in the cytosol. Ferrochelatase, mitochondrial, no gene assigned.
- 0.5 L-Alanine + 0.25 L-Arginine + 0.5 L-Asparagine + 0.5 L-Aspartate + 0.05 L-Cysteine + 0.25 L-Glutamine + 0.5 L-Glutamate + 0.5 Glycine + 0.05 L-Histidine + 0.5 L-Isoleucine + 0.5 L-Leucine + 0.5 L-Lysine + 0.25 L-Methionine + 0.5 L-Phenylalanine + 0.25 L-Proline + 0.5 L-Serine + 0.5 L-Threonine + 0.05 L-Tryptophan + 0.25 L-Tyrosine + 0.5 L-Valine + H2O + 20 ATP → Protein biosynthesis + 20 ADP + 20 Phosphate in the cytosol. Protein biosynthesis, no gene assigned.
- 0.4 Protein biosynthesis + 0.15 RNA transcription + 0.05 DNA replication + 0.05 Lipid + 0.2 Cofactor Pool + 20 H2O + 20 ATP → Biomass + 20 ADP + 20 Phosphate in the cytosol. Biomass Reaction, no gene assigned.
- 4--cytidine5-diphospho-2-C-methyl-D-erythritol + PPi → CTP + 2-C-methyl-D-erythritol4-phosphate + ADP in the cytosol. CTP: 2-C-Methyl-D-erythritol 4-phosphate cytidylyltransferase (EC 2.7.7.60), encoded by pdag:4362423_01685.
- tRNA precursor + ATP + 2 CTP ⇌ tRNA with a 3' CCA end + 3 PPi in the cytosol. CTP,CTP,ATP:tRNA cytidylyl,cytidylyl,adenylyltransferase (EC 2.7.7.72), encoded by pmp:Pmu_10590 or cbk:CLL_A1679.
- tRNA with a 3' CC + ATP ⇌ PPi + H+ + tRNA with a 3' CCA end in the cytosol. ATP:tRNA adenylyltransferase (EC 2.7.7.72), encoded by pmp:Pmu_10590 or cbk:CLL_A1679.
- CTP + tRNA precursor ⇌ tRNA with a 3' cytidine + PPi in the cytosol. CTP:tRNA cytidylyltransferase (EC 2.7.7.72), encoded by pmp:Pmu_10590 or cbk:CLL_A1679.
- CTP + tRNA with a 3' cytidine ⇌ tRNA with a 3' CC + PPi + H+ in the cytosol. CTP:tRNA cytidylyltransferase (EC 2.7.7.72), encoded by pmp:Pmu_10590 or cbk:CLL_A1679.
- 0.5 CTP + 0.5 UTP + 2 ATP + 0.5 GTP + H2O → RNA transcription + 2 ADP + 2 Phosphate + PPi in the cytosol. RNA transcription, no gene assigned.
- N-Acetylmuramoyl-Ala + H2O ⇌ N-Acetyl-D-muramoate + L-Alanine in the cytosol. N-Acetylmuramoyl-Ala amidohydrolase (EC 3.5.1.28), encoded by mas:Mahau_2804 or pmu:PM0903 or bto:WQG_17230 or eaa:I862_03075 or cth:Cthe_0605.
- 1.527 L-Glutamate + 0.044 Glycine + 1.153 L-Alanine + 5.7e-05 L-Lysine + 0.414 L-Aspartate + 0.096 L-Arginine + 0.612 L-Serine + 0.123 L-Methionine + 0.004 L-Tryptophan + 0.313 L-Phenylalanine + 0.244 L-Tyrosine + 1.509 L-Leucine + 0.091 L-Histidine + 0.762 L-Proline + 0.249 L-Valine + 0.175 L-Threonine + 0.464 L-Isoleucine + 0.031 L-Cystine ⇌ Protein in the cytosol. Protein Synthesis C, no gene assigned.
- Protein ⇌ L-Glutamyl-tRNA-Glu in the cytosol. rxn05787, no gene assigned.
- 33 ATP + 26 L-Glutamate + 12 tRNA-Glu ⇌ 22 PPi + 43 AMP + 39 H+ + 6 L-Glutamyl-tRNA-Glu in the cytosol. L Glutamate Trna Glu Ligase Amp Forming, no gene assigned.
- Acyl-[acyl-carrier protein] + Glycerol-3-phosphate ⇌ ACP + 1-Acyl-sn-glycerol 3-phosphate in the cytosol. acyl-ACP:sn-glycerol-3-phosphate 1-O-acyltransferase (EC 2.3.1.15), encoded by pmu:PM1182 or pul:NT08PM_1482 or pdag:4362423_02057.
- 1-Acyl-sn-glycerol 3-phosphate + Acyl-[acyl-carrier protein] ⇌ 1,2-diacyl-sn-glycerol 3-phosphate + ACP in the cytosol. acyl-ACP:1-acyl-sn-glycerol-3-phosphate 2-O-acyltransferase (EC 2.3.1.51), encoded by pmu:PM0103.
- H2O ⇌ 1,2-diacyl-sn-glycerol 3-phosphate in the cytosol. glycoprotein-phosphatidylinositol phosphatidohydrolase (EC 3.1.4.50), no gene assigned.
- Octadecenoyl-ACP + 0.72 Palmitoyl-ACP + 0.1 Tetradecenoyl-ACP + Glycerol-3-phosphate + 0.04 Myristoyl-ACP + 0.14 Hexadecenoyl-ACP ⇌ 1,2-diacyl-sn-glycerol 3-phosphate + 2 ACP in the cytosol. Phosphatidic acid synthase (Ecoli), no gene assigned.
- 3 NADPH + O2 + 2 H+ + Myristoyl-ACP + Malonyl-acyl-carrierprotein- ⇌ Hexadecenoyl-ACP + 3 H2O + 3 NADP + CO2 + ACP in the cytosol. fatty-acyl-ACP synthase (n-C16:1ACP), mitochondrial, no gene assigned.
- 18 H+ + 15 Butyryl-ACP + 4 Malonyl-acyl-carrierprotein- ⇌ 4 CO2 + 4 3-Oxohexanoyl-[acp] + 15 ACP in the cytosol. Butyryl [Acyl Carrier Protein] Malonyl [Acyl Carrier Protein] C Acyltransferase Decarboxylating, no gene assigned.
- ATP + L-Glutamate + ACP ⇌ PPi + AMP in the cytosol. rxn47701_c, no gene assigned.
- ATP + ocdca + ACP ⇌ PPi + AMP in the cytosol. rxn45209_c, no gene assigned.
- 1-tetradecanoyl-sn-glycerol 3-phosphate + H+ + Myristoyl-ACP ⇌ 1,2-ditetradecanoyl-sn-glycerol 3-phosphate + ACP in the cytosol. 1-tetradecanoyl-sn-glycerol 3-phosphate O-acyltransferase (n-C14:0) (EC 2.3.1.51), no gene assigned.
- 15 NADPH + 15 H+ + 8 Malonyl-acyl-carrierprotein- + Acyl-[acyl-carrier protein] ⇌ 8 H2O + 15 NADP + 8 CO2 + 8 ACP + Octadecenoyl-ACP in the cytosol. rxn11310, no gene assigned.
- Glycerol-3-phosphate + Myristoyl-ACP ⇌ ACP + 1-tetradecanoyl-sn-glycerol 3-phosphate in the cytosol. glycerol-3-phosphate acyltransferase (C14:0) (EC 2.3.1.15), no gene assigned.
- CDP-1,2-ditetradecanoylglycerol + H2O ⇌ CMP + H+ + 1,2-ditetradecanoyl-sn-glycerol 3-phosphate in the cytosol. CDP-Diacylglycerol pyrophostatase (n-C14:0) (EC 3.6.1.26), no gene assigned.
- ATP + 1,2-Diacyl-sn-glycerol ditetradecanoyl ⇌ ADP + 1,2-ditetradecanoyl-sn-glycerol 3-phosphate in the cytosol. diacylglycerol kinase (n-C14:0) (EC 2.7.1.107), no gene assigned.
- Base Q + tRNA guanine ⇌ tRNA queuine + Guanine in the cytosol. tRNA-guanine:queuine tRNA-ribosyltransferase (EC 2.4.2.29), encoded by psf:PSE_3210 or pdag:4362423_00462.
- ATP + D-Fructose ⇌ D-fructose-6-phosphate + ADP + H+ in the cytosol. Fructokinase (EC 2.7.1.1, 2.7.1.4), encoded by pdag:4362423_01914 or gle:CJD39_11375.
- 2-Hydroxyethyl-ThPP + Pyruvate ⇌ TPP + (2S)-2-hydroxy-2-methyl-3-oxobutanoate in the cytosol. (S)-2-Acetolactate pyruvate-lyase (carboxylating) (EC 2.2.1.6), encoded by pul:NT08PM_1965 or pmv:PMCN06_0947 or pmu:PM1627 or pmu:PM0869.
- 2-Oxobutyrate + 2-Hydroxyethyl-ThPP ⇌ TPP + 2-Aceto-2-hydroxybutanoate in the cytosol. (S)-2-Aceto-2-hydroxybutanoate pyruvate-lyase (carboxylating) (EC 2.2.1.6), encoded by pul:NT08PM_1965 or pmv:PMCN06_0947 or pmu:PM1627 or pmu:PM0869.
- Pyruvate + 2-Hydroxyethyl-ThPP ⇌ TPP + ALCTT in the cytosol. 2-Acetolactate pyruvate-lyase (carboxylating) (EC 2.2.1.6), encoded by pul:NT08PM_1965 or pmv:PMCN06_0947 or pmu:PM0869.
- 4-Carboxy-2-oxo-3-hexenedioate ⇌ 4-Carboxy-2-hydroxyhexa-2,4-dienedioate in the cytosol. 4-Carboxy-2-oxo-3-hexenedioate delta2,delta4-2-oxo,delta3-isomerase (EC 5.3.3.10), encoded by pmu:PM1532.
- N-Acetyl-beta-D-glucosamine + ATP ⇌ 2-acetamido-2-deoxy-1-O-phosphonato-alpha-D-glucopyranose + ADP + H+ in the cytosol. ATP:N-acetyl-D-glucosamine 1-phosphotransferase (EC 2.7.1.162), encoded by aak:AA2016_0761 or sgn:SGRA_0649.
- Adenylylselenate + ATP ⇌ 3'-Phosphoadenylylselenate + ADP + H+ in the cytosol. ATP:adenylylsulfate 3'-phosphotransferase (EC 2.7.1.25), encoded by trb:HB776_07385 or bju:BJ6T_83700 or lug:FPZ22_04235 or ksc:CD178_02331.
- 2 Urea + 2 H2O → 2 CO2 + 3 NH3 in the cytosol. Urea Amidohydrolase, encoded by lri:NCTC12151_01146.
- NADPH + O2 + 2-Octaprenyl-6-methoxyphenol → 2-Octaprenyl-6-methoxy-1,4-benzoquinone + H2O + NADP + ADP in the cytosol. R04989_c (EC 1.14.13.-), encoded by pmv:PMCN06_2121.
- Protein asparagine + Oligosaccharide-PP-Dol ⇌ Glycoprotein with the oligosaccharide chain attached by N-glycosyl linkage to protein L-asparagine + Dolichyl diphosphate in the cytosol. Dolichyl-Diphosphooligosaccharide:Protein-L-Asparagine Oligopolysaccharidotransferase (EC 2.4.1.119, 2.4.99.18), encoded by nfn:NFRAN_1376 or nga:Ngar_c06000.
- dTDPglucose ⇌ dTDP-galactose in the cytosol. dTDPglucose 4-epimerase (EC 5.1.3.2), encoded by thb:N186_07040 or ssg:Selsp_0137 or pdag:4362423_00894.
- DNA 5'-phosphate + ATP ⇌ DNA + PPi + AMP in the cytosol. (Deoxyribonucleotide)n:5'-phospho-(deoxyribonucleotide)m ligase (AMP-forming) (EC 6.5.1.1), encoded by ppz:H045_08195.
- NAD + DNA 5'-phosphate ⇌ AMP + Nicotinamide ribonucleotide + DNA in the cytosol. (Deoxyribonucleotide)n:5'-phospho-(deoxyribonucleotide)m ligase (AMP-forming, NMN-forming) (EC 6.5.1.2), encoded by rum:CK1_05510 or pdag:4362423_02037 or rmc:RMONA_03735.
- 2 [L-Asp(4-L-Arg)]n+1 + H2O ⇌ (2S)-2-{[(3S)-3-azaniumyl-3-carboxylatopropanoyl]amino}-5-{[azaniumyl(imino)methyl]amino}pentanoate + Cyanophycin in the cytosol. cyanophycinase (EC 3.4.15.6), encoded by gaa:HX109_10105.
- tRNA(Sec) + ATP + L-Serine ⇌ 2 ADP + PPi + AMP + L-Seryl-tRNA(Sec) in the cytosol. L-serine:tRNASec ligase (AMP-forming) (EC 6.1.1.11), encoded by pul:NT08PM_1068.
- NAD + Dihydrolipoamide ⇌ Lipoamide + NADH + H+ in the cytosol. Dihydrolipoamide Dehydrogenase (EC 1.8.1.4), encoded by pdag:4362423_00573.
- Pyruvate + H+ + Lipoamide → CO2 + S-Acetyldihydrolipoamide in the cytosol. PYRUVATEDECARB-RXN (EC 1.2.4.1), encoded by pdag:4362423_00571.
- H+ + 3-Methyl-2-oxobutanoate + Lipoamide → S-(2-Methylpropionyl)-dihydrolipoamide + CO2 in the cytosol. 3-Methyl-2-Oxobutanoate:Lipoamide Oxidoreductase(Decarboxylating And Acceptor-2-Methylpropanoylating) (EC 1.2.4.4), encoded by phm:PSMK_10410.
- 2-Oxo-3-methylvalerate + H+ + Lipoamide ⇌ S-(2-Methylbutanoyl)-dihydrolipoamide + CO2 in the cytosol. 2-oxoisovalerate dehydrogenase, putative / 3-methyl-2-oxobutanoate dehydrogenase, putative / branched-chain alpha-keto acid dehydrogenase E1 alpha subunit, putative (EC 1.2.4.4), encoded by phm:PSMK_10410.
- 4MOP + Lipoamide ⇌ S-(3-Methylbutanoyl)-dihydrolipoamide-E + CO2 in the cytosol. 4-Methyl-2-Oxopentanoate:[Dihydrolipoyllysine-Residue (2-Methylpropanoyl)Transferase] Lipoyllysine 2-Oxidoreductase (Decarboxylating, Acceptor-2-Methylpropanoylating) (EC 1.2.4.4), encoded by phm:PSMK_10410.
- Methanol + H2O2 → Formaldehyde + 2 H2O in the cytosol. Methanol Hydrogen Peroxide Oxidoreductase (EC 1.11.1.21, 1.11.1.6, 1.11.1.7), encoded by pmv:PMCN06_1278.
- 3 Quinolinate + H+ + 5 PRPP → 6 PPi + 13 CO + 3 Nicotinate ribonucleotide in the cytosol. Nicotinate Nucleotide Pyrophosphate Phosphoribosyltransferase Carboxylating, encoded by mig:Metig_0527.
- Adenosine 3-5-bisphosphate + H2O → Phosphate + AMP in the cytosol. 3'(2'),5'-BISPHOSPHATE-NUCLEOTIDASE-RXN (EC 3.1.3.7), encoded by pdag:4362423_01731 or dat:HRM2_10850 or pdag:4362423_00754.
- 2 GTP ⇌ cdiGMP + 2 PPi + 2 H+ in the cytosol. Pled (EC 2.7.7.65), encoded by swo:Swol_0600 or mbu:Mbur_2108 or mpy:Mpsy_1340.
- Purine + Ribose 1-phosphate → Nebularine + Phosphate in the cytosol. Purine-Nucleoside:Phosphate Ribosyltransferase (EC 2.4.2.1), encoded by pdag:4362423_01596.
- 1,3-Bisphospho-D-glycerate + H2O → 3-Phosphoglycerate + Phosphate + H+ in the cytosol. Acylphosphatase (EC 3.6.1.7), encoded by pmul:DR93_1171.
- NADP + 6-O-phosphonato-alpha-D-glucopyranose ⇌ NADPH + H+ + 6-phospho-D-glucono-1-5-lactone in the cytosol. Glucose 6-Phosphate Dehydrogenase (G6P-A) (EC 1.1.1.49), encoded by pdag:4362423_01732.
- Vitamin K + NADH + H+ ⇌ Reduced Vitamin K + NAD in the cytosol. NADH:(quinone-acceptor) oxidoreductase (EC 1.6.5.2), encoded by esj:SJ05684_b55300 or pdag:4362423_00578 or dgi:Desgi_2643.
- NADH + 2 H+ + Riboflavin ⇌ Reduced riboflavin + NAD in the cytosol. Reduced-Riboflavin:Nad+ Oxidoreductase (EC 1.5.1.30, 1.5.1.41), encoded by lcr:LCRIS_01858 or pmu:PM1522.
- NADH + FAD + H+ ⇌ NAD + FADH2 in the cytosol. Fadh2:Nad+ Oxidoreductase (EC 1.5.1.37), encoded by lcr:LCRIS_01858 or pmu:PM1522.
- NAD + 4-(Phosphonooxy)-threonine → NADH + CO2 + 3-Amino-2-oxopropyl phosphate in the cytosol. 4-(phosphonooxy)threonine:NAD oxidoreductase (EC 1.1.1.262), encoded by rhj:HZY79_12550 or pmu:PM1650.
- H2O + 2 NAD + L-Histidinol ⇌ 2 NADH + 3 H+ + L-Histidine in the cytosol. Histidinol dehydrogenase (EC 1.1.1.23), encoded by pdag:4362423_02110.
- Cyanoglycoside + H2O ⇌ Cyanohydrin + D-Glucose in the cytosol. Cyanoglycoside glucohydrolase (EC 3.2.1.21), encoded by noa:BKM31_32915 or now:GBF35_11770.
- [tRNA(Ile2)]-cytidine34 + ATP + L-Lysine ⇌ [tRNA(Ile2)]-lysidine34 + H2O + PPi + AMP in the cytosol. L-lysine:[tRNA(Ile2)]-cytidine34 ligase (AMP-forming) (EC 6.3.4.19), encoded by aft:BBF96_15210 or pdag:4362423_00892.
- Citrate ⇌ Isocitrate in the cytosol. Aconitate Hydratase, Glyoxysome (EC 4.2.1.3), encoded by pdag:4362423_01146.
- Monocarboxylic acid amide + H2O ⇌ NH3 + Carboxylic acid in the cytosol. Monocarboxylic acid amide amidohydrolase (EC 3.5.1.4), encoded by lagg:B0E33_10030.
- [Protein]-L-serine + UDP-N-acetylglucosamine ⇌ [Protein]-3-O-(N-acetyl-D-glucosaminyl)-L-serine + UDP in the cytosol. UDP-N-acetyl-D-glucosamine:protein-O-beta-N-acetyl-D-glucosaminyl transferase (EC 2.4.1.255), encoded by bfz:BAU07_15440.
- 37 1-4-Dihydroxy-2-naphthoate + 14 Farnesylfarnesylgeraniol ⇌ 27 CO2 + 14 PPi + 135 H+ + 47 2dmmq7 in the cytosol. R05617_c, encoded by pmv:PMCN06_2294.
- NADP + Acyl-[acyl-carrier protein] ⇌ trans-2,3-Dehydroacyl-[acyl-carrier protein] + NADPH + H+ in the cytosol. 1.3.1.10-RXN (EC 1.3.1.104, 1.3.1.39), encoded by pdag:4362423_01168.
- UDP-glucose ⇌ UDP + Cellulose in the cytosol. Cellulose Synthase (Udp-Forming) (EC 2.4.1.12), encoded by vam:C4F17_04940 or vbo:CKY39_14645.
- 2 Cellulose + H2O ⇌ CELB in the cytosol. R06200 (EC 3.2.1.4, 3.2.1.91), encoded by mich:FJK98_21535.
- H2O + ATP + Selenomethionine ⇌ Se-Adenosylselenomethionine + Phosphate + PPi + H+ in the cytosol. Atp:L-Selenomethione S-Adenosyltransferase (EC 2.5.1.6), encoded by pdag:4362423_01207.
- tRNA uridine + C15812 + ATP ⇌ C15811 + tRNA containing s2U + PPi + AMP in the cytosol. [enzyme]-S-sulfanylcysteine:tRNA-uridine sulfurtransferase(ATP-hydrolysing) (EC 2.8.1.4), encoded by fph:Fphi_1863 or rrd:RradSPS_1358 or pdag:4362423_01556.
- Glycine + 5-Formyltetrahydrofolate + AH2 + tRNA containing s2U ⇌ A + tRNA containing cnm5s2U + H2O + Tetrahydrofolate in the cytosol. tRNA uridine 5-carboxymethylaminomethyl modification, encoded by tma:TM0267 or pdag:4362423_01799 or cgn:OK18_00295 or mta:Moth_2519 or nam:NAMH_0844 or pmv:PMCN06_2297 or lfa:LFA_3787.
- tRNA containing cnm5s2U + H2O + O2 ⇌ tRNA containing 5-aminomethyl-2-thiouridine + H2O2 + Glyoxalate in the cytosol. tRNA containing 5-carboxymethylaminomethyl-2-thiouridine:oxygenoxidoreductase (EC 1.5.3.-), encoded by pdag:4362423_00206.
- tRNA containing 5-aminomethyl-2-thiouridine + S-Adenosyl-L-methionine ⇌ tRNA containing 5-methylaminomethyl-2-thiouridylate + S-Adenosyl-homocysteine + H+ in the cytosol. S-adenosyl-L-methionine:tRNA 5-methylaminomethyl-2-thiouridinemethyltransferase (EC 2.1.1.61), encoded by pdag:4362423_00206.
- S-Adenosyl-L-methionine + tRNA guanine ⇌ tRNA containing N1-methylguanine + S-Adenosyl-homocysteine + H+ in the cytosol. S-Adenosyl-L-methionine:tRNA (guanine-N1-)-methyltransferase, encoded by pdag:4362423_01590.
- rRNA + S-Adenosyl-L-methionine ⇌ rRNA containing N2-methylguanine + S-Adenosyl-homocysteine in the cytosol. S-adenosyl-L-methionine:rRNA (guanine-N2-)-methyltransferase (EC 2.1.1.171, 2.1.1.172, 2.1.1.173), encoded by ssil:SOLI23_02980 or pmp:Pmu_02120 or dsf:UWK_00711 or pdag:4362423_00287 or lzy:LZ3411_0626 or pdag:4362423_01839.
- NADH + H+ + Oxidized glutathione ⇌ NAD + 2 GSH in the cytosol. glutathione-disulfide reductase (EC 1.8.1.7), encoded by pmv:PMCN06_2228.
- GSH + 2-(S-Glutathionyl)acetyl chloride ⇌ 2-(S-Glutathionyl)acetyl glutathione in the cytosol. 2-(S-Glutathionyl)acetyl chloride:glutathione R-transferase (EC 2.5.1.18), no gene assigned.
- 2-Hexaprenyl-3-methyl-5-hydroxy-6-methoxy-1,4-benzoquinone + H2O + NADP → 2-Hexaprenyl-3-methyl-6-methoxy-1,4-benzoquinone + NADPH + O2 + ADP in the cytosol. R04984_c (EC 1.14.13.-), encoded by haxi:HAALTHF_26530n.
- ADPglucose ⇌ ADP + Amylose in the cytosol. Starch Synthase (EC 2.4.1.21), encoded by pmu:PM0544.
- 2 Amylose ⇌ Starch in the cytosol. 1,4-alpha-glucan branching enzyme / starch branching enzyme class II (SBE2-1) (EC 2.4.1.18), encoded by pmu:PM0541.
- 50 ATP + 50 Glucose-1-phosphate ⇌ 50 ADP + 50 PPi + Starch in the cytosol. ADP Glucose Pyrophosphorylase (EC 2.7.7.27), no gene assigned.
- H2O [extracellular] + 2 K+ [extracellular] + 3 Na+ [extracellular] + ATP [cytosol] ⇌ 2 K+ [cytosol] + 3 Na+ [cytosol] + ADP [cytosol] + Phosphate [cytosol] + H+ [cytosol]. Sodium Pump (EC 3.6.3.9, 7.2.2.l), no gene assigned.
- dATP + 0.5 dCTP + TTP + 0.5 dGTP + 4 ATP + H2O → DNA replication + 4 ADP + 4 Phosphate + PPi in the cytosol. DNA replication, no gene assigned.
- Indoleacetate → ADP + indol in the cytosol. R08609_c (EC 2.5.1.-), no gene assigned.
- NH3 + ribose-5-phosphate + Glyceraldehyde3-phosphate → 4 H2O + Phosphate + Pyridoxal phosphate + H+ in the cytosol. Pyridoxal 5'-Phosphate Synthase (Glutamine Hydrolyzing) (EC 4.3.3.6), no gene assigned.
- CDP-1,2-dihexadecanoylglycerol + Glycerol-3-phosphate ⇌ CMP + Phosphatidylglycerophosphate dihexadecanoyl in the cytosol. Phosphatidylglycerol synthase (n-C16:0) (EC 2.7.8.5), no gene assigned.
- 0.005 Phosphatidylglycerophosphate ditetradecanoyl + 0.005 Phosphatidylglycerophosphate dihexadecanoyl + 0.005 Phosphatidylglycerol dioctadecanoyl + 0.005 Diglucosyl-1,2 dipalmitoylglycerol + 0.005 Diglucosyl-1,2 dimyristoylglycerol + 0.005 Monoglucosyl-1,2 dipalmitoylglycerol + 0.005 Monoglucosyl-1,2 dimyristoylglycerol → Lipid in the cytosol. Lipid composition, no gene assigned.
- Dethiobiotin + 2 S ⇌ H+ + BIOT + H2S in the cytosol. Biotin Synthase, no gene assigned.
- 0.005 BIOT + 0.005 PAN + 0.005 Pyridoxol + 0.005 Folate + 0.005 Nicotinamide + 0.005 ABEE + 0.005 Riboflavin + 0.005 Thiamin + 0.005 Co2+ + 0.005 Mn2+ + 0.005 Mg + 0.005 Na+ + 0.005 Ca2+ + 0.005 Fe2+ + 0.005 K+ + 0.005 Cl- + 0.005 Acetyl-CoA + 0.0005 CoA + 0.0005 FAD + 0.005 NAD + 0.005 NADH + 0.005 NADP + 0.005 NADPH + 0.005 ATP + 0.005 ADP + 0.5 Phosphate + 0.005 PPi + 0.005 GTP + 0.005 GDP → Cofactor Pool in the cytosol. Cofactor Pool, no gene assigned.
- L-Aspartate + Indoleacetate ⇌ (2S)-2-[2-(1H-indol-3-yl)acetamido]butanedioate + H2O in the cytosol. RXN-2946, no gene assigned.
- H2O + 2-Acyl-sn-glycero-3-phosphoglycerol octadecanoyl ⇌ H+ + ocdca + Glycerophosphoglycerol in the cytosol. Lysophospholipase L2 (2-acylglycerophosphoglycerol, n-C18:0) (EC 3.1.1.5), no gene assigned.
- ocdca + 2-Acyl-sn-glycero-3-phosphoglycerol octadecanoyl + ATP ⇌ Phosphatidylglycerol dioctadecanoyl + PPi + AMP + H+ in the cytosol. 2-acyl-glycerophospho-glycerol acyltransferase (n-C18:0) (EC 2.3.1.40), no gene assigned.
- 1,2-Diacyl-sn-glycerol ditetradecanoyl + UDP-glucose ⇌ UDP + Monoglucosyl-1,2 dimyristoylglycerol in the cytosol. myristoyl-UDP-glucosyltransferase (monoglucosyl), no gene assigned.
- UDP-glucose + Monoglucosyl-1,2 dimyristoylglycerol ⇌ UDP + Diglucosyl-1,2 dimyristoylglycerol in the cytosol. myristoyl-UDP-glucosyltransferase (diglucosyl), no gene assigned.
- NAD + 2-Isopropylmalate → NADH + CO2 + 4MOP in the cytosol. 3-isopropylmalate dehydrogenase, no gene assigned.
- Dihydromonacolin L → 11 NADPH + S-Adenosyl-L-methionine + Acetyl-CoA + 10 H+ + 8 Malonyl-CoA in the cytosol. acyl-CoA:malonyl-CoA C-acyltransferase (decarboxylating, oxoacyl- (EC 2.3.1.161), no gene assigned.
- S-Adenosyl-L-methionine + 2 S + Octanoyl-ACP ⇌ 5'-Deoxyadenosine + L-Methionine + H+ + Lipoyl-ACP in the cytosol. Octanoyl [Acp] Sulfur Sulfurtransferase, encoded by pmu:PM1930.
- S-Adenosyl-L-methionine + 2 S + Protein N6-(octanoyl)lysine ⇌ L-Methionine + H+ + 5'-Deoxyadenosine + Protein N6-(lipoyl)lysine in the cytosol. Protein N6 Octanoyl Lysine Sulfur Sulfurtransferase, encoded by pmu:PM1930.
- 2 S-Adenosyl-L-methionine + Octanoyl-ACP ⇌ 2 L-Methionine + 2 5'-Deoxyadenosine + Lipoyl-ACP in the cytosol. lipoate synthase, no gene assigned.
- H2O + 3 S-Adenosyl-L-methionine + Mg-Protoporphyrin IX 13-monomethyl ester ⇌ 3 L-Methionine + 4 H+ + 3 5'-Deoxyadenosine + Divinylprotochlorophyllide in the cytosol. anaerobic magnesium-protoporphyrin IX monomethyl ester cyclase (EC 1.21.98.3), no gene assigned.
- Acetyl-CoA + Carboxybiotin-carboxyl-carrier protein ⇌ Malonyl-CoA + Holo-[carboxylase] in the cytosol. Acetyl-Coa Carboxylase (Biotin-Dependent) (EC 6.4.1.2), encoded by pmu:PM0636 or pdag:4362423_00889.
- ATP + H2CO3 + Holo-[carboxylase] ⇌ Carboxybiotin-carboxyl-carrier protein + ADP + Phosphate + H+ in the cytosol. biotin carboxylase (EC 6.3.4.14), encoded by pul:NT08PM_0129.
- 30 UDP-N-acetyl-D-galactosamine + 30 H2O + 30 UDP-glucose ⇌ tcam + 30 UDP + 60 H+ + 30 UMP in the cytosol. Minor Teichoic Acid Synthesis (N=30), no gene assigned.
- H2O + 30 UDP-glucose + 30 UDP-N-acetyl-D-galactosamine ⇌ 30 UDP + 30 H+ + 30 UMP + tcam in the cytosol. TECA4S, no gene assigned.
- Glycerol-3-phosphate + CDP-1,2-ditetradecanoylglycerol ⇌ CMP + Phosphatidylglycerophosphate ditetradecanoyl in the cytosol. Phosphatidylglycerol synthase (n-C14:0) (EC 2.7.8.5), no gene assigned.
- L-Inositol + CDP-1,2-dihexadecanoylglycerol ⇌ CMP + H+ + 1-Phosphatidyl-myo-inositol in the cytosol. CDP diacylglycerol inositon 3-phosphatidyltransferase, no gene assigned.
- 1-Phosphatidyl-myo-inositol + H2O ⇌ 1,2-Diacyl-sn-glycerol dihexadecanoyl + H+ + Inositol 1-phosphate in the cytosol. phospholipase C, no gene assigned.
- UDP-glucose + 1,2-Diacyl-sn-glycerol dihexadecanoyl ⇌ UDP + Monoglucosyl-1,2 dipalmitoylglycerol in the cytosol. palmitoyl-UDP-glucosyltransferase (monoglucosyl), no gene assigned.
- UDP-glucose + Monoglucosyl-1,2 dipalmitoylglycerol ⇌ UDP + Diglucosyl-1,2 dipalmitoylglycerol in the cytosol. palmitoyl-UDP-glucosyltransferase (diglucosyl), no gene assigned.
- HMA ⇌ H2O + Tetradecenoyl-ACP in the cytosol. (3R)-3-Hydroxypalmitoyl-[acyl-carrier-protein] hydro-lyase, no gene assigned.
- 3 Reduced-flavodoxins + 4 O2 + 2 L-Arginine + 4 H+ ⇌ 3 Oxidized-flavodoxins + 4 H2O + 2 Citrulline + 2 NO in the cytosol. rxn40643_c (EC 1.14.14.47), no gene assigned.
- N2 + 40 H2O + 40 ATP + 12 Reduced-ferredoxins ⇌ 3 H2 + 40 ADP + 40 Phosphate + 2 NH3 + 26 H+ + 12 Oxidized-ferredoxins in the cytosol. rxn41598_c (EC 1.18.6.2), no gene assigned.
- ⇌ ATP + ADP in the cytosol. Trans-Rxn4Lz-6924.Cd, no gene assigned.
- O2 + 4 H+ + 4 Cytochrome c2+ ⇌ 2 H2O + 4 Cytochrome c3+ in the cytosol. Cytochrome C Oxidase (EC 1.7.2.1, 1.9.3.1), encoded by hhy:Halhy_4875.
- H2O + Nitrite + 2 Cytochrome c3+ ⇌ 3 H+ + 2 Cytochrome c2+ + Nitrate in the cytosol. Nitrite:(acceptor) oxidoreductase (EC 1.7.99.4), encoded by pdag:4362423_01706.